# Nicotinate and nicotinamide metabolism - Faecalibaculum rodentium
KEGG pathway fro00760
Organism: Faecalibaculum rodentium (Prokaryotes > Bacteria > other Bacillota > Faecalibaculum)
Projected from a reference pathway through KEGG orthologs, so not all of it need apply to this organism.
Class: Metabolism > Metabolism of cofactors and vitamins

## Reactions
Nicotinate D-ribonucleotide <=> Deamino-NAD+. ATP + Nicotinate D-ribonucleotide <=> Diphosphate + Deamino-NAD+ (R03005, EC 2.7.7.18). Catalysed by nicotinate-nucleotide adenylyltransferase: AALO17_24730.
Deamino-NAD+ => NAD+. ATP + Deamino-NAD+ + L-Glutamine + H2O <=> AMP + Diphosphate + NAD+ + L-Glutamate (R00257, EC 6.3.5.1). Catalysed by NAD+ synthase (glutamine-hydrolysing): AALO17_14270.
Nicotinate D-ribonucleotide <=> Nicotinate. Nicotinate D-ribonucleotide + Diphosphate + ADP + Orthophosphate <=> Nicotinate + 5-Phospho-alpha-D-ribose 1-diphosphate + ATP + H2O + H+ (R01724, EC 6.3.4.21). Catalysed by nicotinate phosphoribosyltransferase: AALO17_18780.
Nicotinate D-ribonucleoside <=> Nicotinate. Nicotinate D-ribonucleoside + Orthophosphate <=> Nicotinate + alpha-D-Ribose 1-phosphate + H+ (R02295, EC 2.4.2.1). Catalysed by purine-nucleoside phosphorylase: AALO17_01310.
Nicotinamide D-ribonucleotide <=> NAD+. ATP + Nicotinamide D-ribonucleotide <=> Diphosphate + NAD+ (R00137, EC 2.7.7.18). Catalysed by nicotinate-nucleotide adenylyltransferase: AALO17_24730.
NAD+ => NADP+. ATP + NAD+ <=> ADP + NADP+ (R00104, EC 2.7.1.23). Catalysed by NAD+ kinase: AALO17_00170.
NAD+ => Nicotinamide. NAD+ + Histone N6-acetyl-L-lysine + H2O <=> Nicotinamide + Histone-L-lysine + O-Acetyl-ADP-ribose + H+ (R10633, EC 2.3.1.286). Catalysed by NAD-dependent protein deacetylase/lipoamidase: AALO17_15750.
NAD+ => Nicotinamide. NAD+ + Protein N6-acetyl-L-lysine + H2O <=> Nicotinamide + Protein lysine + O-Acetyl-ADP-ribose + H+ (R10634, EC 2.3.1.286). Catalysed by NAD-dependent protein deacetylase/lipoamidase: AALO17_15750.
Nicotinamide D-ribonucleotide => Nicotinate D-ribonucleotide. Nicotinamide D-ribonucleotide + H2O <=> Nicotinate D-ribonucleotide + Ammonia (R02322, EC 3.5.1.42). Catalysed by nicotinamide-nucleotide amidase: AALO17_18870.
Nicotinamide-beta-riboside <=> Nicotinamide. Nicotinamide-beta-riboside + Orthophosphate <=> Nicotinamide + alpha-D-Ribose 1-phosphate (R02294, EC 2.4.2.1). Catalysed by purine-nucleoside phosphorylase: AALO17_01310.
